Pentose phosphate pathway in Massilia niastensis DSM 21313
Subsystem of EMBL GEMs Massilia niastensis DSM 21313, a genome-scale metabolic model of Massilia niastensis DSM 21313. It holds 11 reactions and 11 genes.
The model file names no subsystems; reactions are grouped by the subsystem or pathway that their identifiers have in BiGG, VMH, KEGG or MetaCyc, so a group may be only a fragment of its pathway.

- 6-Phospho-D-gluconate => 2-Dehydro-3-deoxy-D-gluconate 6-phosphate + H2O in the cytosol. 6-phosphogluconate dehydratase (EC 4.2.1.12), encoded by WP_020652786.1.
- 2-Dehydro-3-deoxy-D-gluconate 6-phosphate => Glyceraldehyde 3-phosphate + Pyruvate in the cytosol. 2-dehydro-3-deoxy-phosphogluconate aldolase (EC 4.1.2.55), encoded by WP_020652787.1.
- Glyceraldehyde 3-phosphate + Sedoheptulose 7-phosphate <=> D-Erythrose 4-phosphate + D-Fructose 6-phosphate in the cytosol. Transaldolase (EC 2.2.1.2), encoded by WP_020652779.1.
- Sedoheptulose 1,7-bisphosphate <=> Dihydroxyacetone phosphate + D-Erythrose 4-phosphate in the cytosol. Sedoheptulose 1,7-bisphosphate D-glyceraldehyde-3-phosphate-lyase (EC 4.1.2.13), encoded by WP_026354130.1.
- D-Erythrose 4-phosphate + D-Xylulose 5-phosphate <=> D-Fructose 6-phosphate + Glyceraldehyde 3-phosphate in the cytosol. Transketolase (EC 2.2.1.1), encoded by WP_026354083.1 or (WP_020654223.1 and WP_020654224.1).
- Alpha-D-Ribose 5-phosphate + D-Xylulose 5-phosphate <=> Glyceraldehyde 3-phosphate + Sedoheptulose 7-phosphate in the cytosol. Transketolase (EC 2.2.1.1), encoded by WP_026354083.1 or (WP_020654223.1 and WP_020654224.1).
- D-Glucose 6-phosphate + NADP+ <=> 6-phospho-D-glucono-1,5-lactone + H+ + NADPH in the cytosol. Glucose 6-phosphate dehydrogenase (EC 1.1.1.49), encoded by WP_026354347.1.
- D-Glucose 6-phosphate <=> Beta D glucose 6 phosphate in the cytosol. Glucose 6 phosphate isomerase (EC 5.3.1.9), encoded by WP_026354349.1.
- NADP+ + Beta D glucose 6 phosphate => 6-phospho-D-glucono-1,5-lactone + H+ + NADPH in the cytosol. Beta-D-Glucose-6-phosphate NADP+ 1-oxoreductase (EC 1.1.1.49), encoded by WP_026354347.1.
- Alpha-D-Ribose 5-phosphate <=> D-Ribulose 5-phosphate in the cytosol. Ribose-5-phosphate isomerase (EC 5.3.1.6), encoded by WP_026354350.1.
- D-Ribulose 5-phosphate <=> D-Xylulose 5-phosphate in the cytosol. Ribulose 5-phosphate 3-epimerase (EC 5.1.3.1), encoded by WP_020654821.1.